A KEGG organism pathway
Organism: Cavia porcellus (domestic guinea pig) (Eukaryotes > Animals > Mammals > Rodents)
Derived from the reference map by orthology, which does not show that the pathway is active here.

[Interactions and regulation (reference wiring, genes placed by orthology)]
- The complex of Wasf1 + Abi2 + Brk1 + Nckap1/Nckap1l + Cyfip2/Cyfip1 activates Arpc5 group (Arpc5, Arpc5l, Arpc4, Arpc3, Arpc1b, Arpc1a, Actr3, Actr3b, Actr2, Arpc2).
- Arpc5 group activates Actb/Actg1.
- Wnt16 group (Wnt16, Wnt4, Wnt1, Wnt2b, Wnt2, Wnt3a, Wnt3, Wnt5b, Wnt5a, Wnt6, Wnt7a, Wnt7b, Wnt8b, Wnt8a, Wnt10a, Wnt10b, Wnt11, Wnt9a, Wnt9b) activates the complex of Lrp5/Lrp6 + Fzd10 group (Fzd10, Fzd9, Fzd2, Fzd5, Fzd3, Fzd1, Fzd7, Fzd4, Fzd6).
- The complex of Lrp5/Lrp6 + Fzd10 group activates Dvl2/Dvl3/Dvl1.
- Dvl2/Dvl3/Dvl1 inhibits the complex of Gsk3b + Axin1/Axin2 + Apc/Apc2.
- Cdh2 group (Cdh2, Cdh3, Cdh4, Cdh5, Cdh7, Cdh10, Cdh12, Cdh13, Cdh15, Cdh16, Cdh17, Cdh18, Cdh20, Cdh19, Cdh23, Cdh22, Cdh1) dissociates from Ctnnd1/Ctnnd2 and Ctnnb1.
- Ctnnd1/Ctnnd2 activates Vav1/Vav3/Vav2.
- Ctnnd1/Ctnnd2 inhibits Rhoa.
- Vav1/Vav3/Vav2 activates Cdc42 and Rac1/Rac2/Rac3.
- Rhoa activates Rock1/Rock2.
- Rock1/Rock2 indirectly activates Chuk/Ikbkb/Ikbkg.
- Chuk/Ikbkb/Ikbkg phosphorylates Nfkbia.
- Nfkbia dissociates from the complex of Nfkb1 + Rela.
- Ctnnb1 indirectly activates Ctnnb1.
- Ctnnb1 dissociates from Ctnna1/Ctnna3/Ctnna2.
- Ctnnb1 activates the complex of Lef1 group (Lef1, Tcf7, Tcf7l2, Tcf7l1) + Crebbp/100734820 [EP300].
- Ctnna1/Ctnna3/Ctnna2 inhibits Chuk/Ikbkb/Ikbkg.
- Gsk3b inhibits Ctnnb1 by phosphorylation.
- Pcdhb3 group (Pcdhb3, 100716949 [PCDHB], 100717776 [PCDHB], 100718061 [PCDHB]) inhibits Ptk2b.
- Ptk2b inhibits Rac1/Rac2/Rac3.
- Ptk2b inhibits Gsk3b by phosphorylation.
- Rac1/Rac2/Rac3 activates Wasf1.
- Axin1/Axin2 activates the complex of Gsk3b + Apc/Apc2 + Csnk1a1.
- Ppp1r1b inhibits Ppp1ca/Ppp1cc/Ppp1cb.
- Cdh2 group binds Ctnnb1, Jup and Ctnnd1/Ctnnd2.
- Cdh2 group activates Egfr/Erbb2, Fgfr1, Met, Flt4/Kdr, Igf1r and Pdgfra/Pdgfrb.
- Ctnnd1/Ctnnd2 activates Arhgap35.
- Arhgap35 inhibits Rhoa.
- Jup binds Ctnna1/Ctnna3/Ctnna2.
- Ctnna1/Ctnna3/Ctnna2 binds Limd1/Ajuba, Actb/Actg1 and Fmn1 group (Fmn1, Afdn, Lima1, Tjp1, Vcl, Actn1, Actn4).
- Ctnna1/Ctnna3/Ctnna2 activates the complex of Wwc1 + Nf2.
- Limd1/Ajuba indirectly activates the complex of Tead4 group (Tead4, Tead2, Tead3, Tead1) + Yap1/Wwtr1.
- Limd1/Ajuba inhibits the complex of Lats1/Lats2 + Mob1a/Mob1b.
- The complex of Lats1/Lats2 + Mob1a/Mob1b inhibits the complex of Tead4 group + Yap1/Wwtr1 by phosphorylation.
- Fmn1 group binds Actb/Actg1.
- Ctnnb1 binds Ctnna1/Ctnna3/Ctnna2.
- Wwc1 activates the complex of Lats1/Lats2 + Mob1a/Mob1b.
- Nf2 activates the complex of Sav1 + Stk3.
- The complex of Sav1 + Stk3 activates Lats1/Lats2 by phosphorylation.
- Pcdh7 group (Pcdh7, Pcdh1, Pcdh11x, Pcdh9, Pcdh20) inhibits Ppp1ca/Ppp1cc/Ppp1cb and Ctnnb1.
- Pcdh19 group (Pcdh19, Pcdh12, Pcdh10, Pcdh17, Pcdh8, Pcdh18) indirectly activates the complex of Gsk3b + Apc/Apc2 + Csnk1a1.
- Pcdh19 group activates Taok3/Taok1/Taok2.
- Pcdh19 group binds Cdh2.
- Taok3/Taok1/Taok2 activates Map2k3 by phosphorylation.
- Map2k3 activates Mapk14/Mapk11/Mapk13 by phosphorylation.
- Mapk14/Mapk11/Mapk13 activates the complex of Cdh2 + Pcdh19 group + Taok3/Taok1/Taok2.
- Egfr/Erbb2 indirectly activates Rras2 group (Rras2, Mras, Hras, Kras, Nras, Rras).
- Rras2 group activates Raf1.
- Raf1 activates Map2k1/Map2k2 by phosphorylation.
- Map2k1/Map2k2 activates Mapk1/Mapk3 by phosphorylation.
- Pcdh19 group binds the complex of Wasf1 + Abi2 + Brk1 + Nckap1/Nckap1l + Cyfip2/Cyfip1.
- The complex of Wasf1 + Abi2 + Brk1 + Nckap1/Nckap1l + Cyfip2/Cyfip1 activates Arpc5 group.
- Actb/Actg1 indirectly activates Cdh2 and Gabrr3 group (Gabrr3, Gabrr1, Gabrr2, Gabra2, Gabra6, Gabra4, Gabra1, Gabra3, Gabra5, Gabrb1, Gabrb2, Gabrb3, Gabrd, Gabre, Gabrg1, Gabrg2, Gabrg3, Gabrp, Gabrq).
- Pcdh19 group binds Gabrr3 group.
- Dsg1 binds Erbin.
- Erbin inhibits Shoc2.
- Shoc2 activates Rras2 group.
- Dsg3 binds Pkp1.
- Pkp1 inhibits the complex of Ywhab group (Ywhab, Ywhaz, Ywhaq, Ywhae, Ywhag, Ywhah) + Yap1/Wwtr1.
- Pkp2 indirectly activates Yap1/Wwtr1.
- Pcdh15 binds Cdh23.
- Cdh23 binds Ush1c/Ush1g.
- Ush1c/Ush1g binds Myo1c group (Myo1c, Myo1f, Myo1h, Myo1d, Myo1b, Myo1g, Myo1e, Myo1a, Myo7a).
- Cdh23 binds Pcdh15.
- Pcdh15 binds the complex of Lhfpl2 group (Lhfpl2, Lhfpl4, Lhfpl1, Lhfpl6, Lhfpl5, Lhfpl3) + Tmie + Tmc2 group (Tmc2, Tmc3, Tmc8, Tmc4, Tmc6, Tmc1, Tmc7, Tmc5) + Cib2.
- Wnt16 group activates the complex of Lrp5/Lrp6 + Fzd10 group.
- The complex of Lrp5/Lrp6 + Fzd10 group indirectly activates Ctnnb1.
- Ctnnb1 activates the complex of Lef1 group + Crebbp/100734820 [EP300].
- The complex of Dsg4 group (Dsg4, Dsg1, Dsg2, Dsg3) + Dsc1/Dsc2/Dsc3 binds the complex of Pkp3/Pkp1/Pkp2 + Dsp + Jup.
- The complex of Dsg4 group + Dsc1/Dsc2/Dsc3 indirectly activates Gja1 and Scn3b group (Scn3b, Scn1b, Scn2b, Scn4b, Scn5a).
- The complex of Pkp3/Pkp1/Pkp2 + Dsp + Jup binds Krt12 group (Krt12, Krt35, Krt36, Krt15, Krt13, Krt19, Krt9, Krt25, Krt39, Krt23, Krt40, Krt18, Krt24, Krt71, Des, Vim, 100712633 [KRT1], 100713272 [KRT1], 100713547 [KRT1], 100714013 [KRT1], 100729248 [KRT1], 100729525 [KRT1], 100731822 [KRT1], 100732091 [KRT1], 100732369 [KRT1], 100735821 [KRT1], 100736005 [KRT1], 100736104 [KRT1], 111755957 [KRT1], 100713966 [KRT2]).
- Jup inhibits Ctnnb1.
- Dchs2/Dchs1 binds Fat4.
- Fat4 binds Amotl1/Amotl2, the complex of Mpdz + Pals1 and Atn1/Rere.
- Celsr3/Celsr2/Celsr1 binds the complex of Celsr3/Celsr2/Celsr1 + Vangl1/Vangl2.
- Fat1/Fat3/Fat2 binds Atn1/Rere, Abi2 group (Abi2, Nckap1, Nckap1l, Cyfip2, Cyfip1, Brk1, Wasf1) and Evl/Enah/Vasp.
- Vangl1/Vangl2 activates Prickle1/Prickle2/Prickle3.
- Wnt5b/Wnt5a/Wnt11 activates the complex of Celsr3/Celsr2/Celsr1 + Fzd10 group.
- The complex of Celsr3/Celsr2/Celsr1 + Fzd10 group activates the complex of Dvl2/Dvl3/Dvl1 + Ankrd6.
- The complex of Dvl2/Dvl3/Dvl1 + Ankrd6 activates Daam2/Daam1.
- The complex of Dvl2/Dvl3/Dvl1 + Ankrd6 indirectly activates Rac1/Rac2/Rac3.
- Daam2/Daam1 dissociates from Rhoa.
- Rhoa indirectly activates Mapk9/Mapk10/Mapk8.
- Rac1/Rac2/Rac3 indirectly activates Mapk9/Mapk10/Mapk8.

[Genes]
- Wnt2b (100714996): protein Wnt-2b [K00182]
- Wnt2 (100719346): protein Wnt-2 [K00182]
- Wnt3a (100726694): protein Wnt-3a [K00312]
- Wnt3 (100734613): proto-oncogene Wnt-3 [K00312]
- Wnt4 (100724855): protein Wnt-4 isoform X1 [K00408]
- Wnt5b (100715484): protein Wnt-5b isoform X2 [K00444]
- Wnt5a (100723890): protein Wnt-5a isoform X1 [K00444]
- Wnt6 (100713618): protein Wnt-6 [K00445]
- Wnt7a (100719106): protein Wnt-7a [K00572]
- Wnt7b (100726062): protein Wnt-7b [K00572]
- Wnt8b (100724403): protein Wnt-8b [K00714]
- Wnt8a (100725534): protein Wnt-8a [K00714]
- Wnt9a (100726329): protein Wnt-9a [K01064]
- Wnt9b (100729157): protein Wnt-9b [K01064]
- Wnt10a (100713337): protein Wnt-10a [K01357]
- Wnt10b (100728910): protein Wnt-10b [K01357]
- Wnt11 (100718108): protein Wnt-11 isoform X1 [K01384]
- Wnt16 (100721822): protein Wnt-16 [K01558]
- Apc (100723694): adenomatous polyposis coli protein isoform X2 [K02085]
- Apc2 (100735498): LOW QUALITY PROTEIN: adenomatous polyposis coli protein 2 [K02085]
- Ctnnb1 (100732604): catenin beta-1 [K02105]
- Axin1 (100718536): axin-1 isoform X1 [K02157]
- Fzd2 (100726820): frizzled-2 [K02235]
- Fzd3 (100716417): LOW QUALITY PROTEIN: frizzled-3 [K02329]
- Dvl2 (100717450): segment polarity protein dishevelled homolog DVL-2 isoform X1 [K02353]
- Dvl3 (100723761): segment polarity protein dishevelled homolog DVL-3 [K02353]
- Dvl1 (100728748): segment polarity protein dishevelled homolog DVL-1 isoform X1 [K02353]
- Fzd4 (100714941): frizzled-4 [K02354]
- Fzd5 (100728348): frizzled-5 [K02375]
- Fzd6 (100719748): LOW QUALITY PROTEIN: frizzled-6 [K02376]
- Fzd1 (100730489): LOW QUALITY PROTEIN: frizzled-1 [K02432]
- Fzd7 (100735394): frizzled-7 [K02432]
- Nfkb1 (100730075): nuclear factor NF-kappa-B p105 subunit isoform X1 [K02580]
- Tcf7 (100712802): transcription factor 7 [K02620]
- Hras (100735038): GTPase HRas isoform X1 [K02833]
- Fzd10 (100731601): frizzled-10 [K02842]
- Fzd9 (100735834): frizzled-9 [K02842]
- Lrp5 (100714196): low-density lipoprotein receptor-related protein 5 [K03068]
- Lrp6 (100735282): low-density lipoprotein receptor-related protein 6 [K03068]
- Gsk3b (100714392): glycogen synthase kinase-3 beta isoform X2 [K03083; EC 2.7.11.26]
- Wnt1 (100717026): LOW QUALITY PROTEIN: proto-oncogene Wnt-1 [K03209]
- Egfr (100725363): epidermal growth factor receptor [K04361; EC 2.7.10.1]
- Fgfr1 (100731156): fibroblast growth factor receptor 1 isoform X5 [K04362; EC 2.7.10.1]
- Pdgfra (100726209): platelet-derived growth factor receptor alpha [K04363; EC 2.7.10.1]
- Raf1 (100720110): RAF proto-oncogene serine/threonine-protein kinase isoform X2 [K04366; EC 2.7.11.1]
- Map2k1 (100712888): dual specificity mitogen-activated protein kinase kinase 1 isoform X2 [K04368; EC 2.7.12.2]
- Map2k2 (100728923): dual specificity mitogen-activated protein kinase kinase 2 [K04369; EC 2.7.12.2]
- Mapk1 (100715180): mitogen-activated protein kinase 1 [K04371; EC 2.7.11.24]
- Mapk3 (100725692): mitogen-activated protein kinase 3 [K04371; EC 2.7.11.24]
- Axin2 (100731715): axin-2 isoform X1 [K04385]
- Rac1 (100727219): ras-related C3 botulinum toxin substrate 1 isoform X2 [K04392]
- Cdc42 (100717195): cell division control protein 42 homolog isoform X2 [K04393]
- Stk3 (100729700): serine/threonine-protein kinase 3 [K04412]
- Taok3 (100720924): serine/threonine-protein kinase TAO3 [K04429; EC 2.7.11.1]
- Taok1 (100724014): serine/threonine-protein kinase TAO1 [K04429; EC 2.7.11.1]
- Taok2 (100732053): serine/threonine-protein kinase TAO2 isoform X4 [K04429; EC 2.7.11.1]
- Map2k3 (100726100): dual specificity mitogen-activated protein kinase kinase 3 [K04432; EC 2.7.12.2]
- Mapk9 (100714249): mitogen-activated protein kinase 9 isoform X2 [K04440; EC 2.7.11.24]
- Mapk10 (100718766): mitogen-activated protein kinase 10 [K04440; EC 2.7.11.24]
- Mapk8 (100722333): mitogen-activated protein kinase 8 isoform X2 [K04440; EC 2.7.11.24]
- Mapk14 (100723285): mitogen-activated protein kinase 14 isoform X2 [K04441; EC 2.7.11.24]
- Mapk11 (100724974): mitogen-activated protein kinase 11 isoform X1 [K04441; EC 2.7.11.24]
- Mapk13 (100729280): mitogen-activated protein kinase 13 [K04441; EC 2.7.11.24]
- Chuk (100726357): inhibitor of nuclear factor kappa-B kinase subunit alpha isoform X1 [K04467; EC 2.7.11.10]
- Tcf7l1 (100731379): transcription factor 7-like 1 [K04490]
- Tcf7l2 (100715721): transcription factor 7-like 2 isoform X1 [K04491]
- Lef1 (100716066): lymphoid enhancer-binding factor 1 isoform X2 [K04492]
- Crebbp (100716770): CREB-binding protein [K04498; EC 2.3.1.48]
- 100734820: histone acetyltransferase p300 [K04498; EC 2.3.1.48]
- Psen1 (100728153): presenilin-1 isoform X1 [K04505; EC 3.4.23.-]
- Vangl1 (100722497): vang-like protein 1 [K04510]
- Vangl2 (100732368): vang-like protein 2 [K04510]
- Prickle1 (100715344): prickle-like protein 1 [K04511]
- Prickle2 (100715766): prickle-like protein 2 isoform X1 [K04511]
- Prickle3 (100719931): prickle planar cell polarity protein 3 [K04511]
- Daam2 (100719618): disheveled-associated activator of morphogenesis 2 isoform X2 [K04512]
- Daam1 (100719981): disheveled-associated activator of morphogenesis 1 isoform X1 [K04512]
- Rhoa (100733542): transforming protein RhoA [K04513]
- Rock1 (100718968): rho-associated protein kinase 1 [K04514; EC 2.7.11.39]
- Psen2 (100717114): presenilin-2 isoform X1 [K04522; EC 3.4.23.-]
- Celsr1 (100724703): cadherin EGF LAG seven-pass G-type receptor 1 isoform X1 [K04600]
- Celsr2 (100730038): cadherin EGF LAG seven-pass G-type receptor 2 isoform X1 [K04601]
- Celsr3 (100727255): cadherin EGF LAG seven-pass G-type receptor 3 isoform X1 [K04602]
- Nfkbia (100723189): NF-kappa-B inhibitor alpha [K04734]
- Rela (100724366): transcription factor p65 isoform X1 [K04735]
- Scn5a (100723340): sodium channel protein type 5 subunit alpha isoform X3 [K04838]
- Scn1b (100718757): sodium channel subunit beta-1 [K04845]
- Scn2b (100727231): sodium channel subunit beta-2 isoform X2 [K04846]
- Scn3b (100713021): sodium channel subunit beta-3 isoform X1 [K04847]
- Scn4b (100728622): sodium channel subunit beta-4 [K04848]
- Erbb2 (100727657): receptor tyrosine-protein kinase erbB-2 [K05083; EC 2.7.10.1]
- Igf1r (100734840): insulin-like growth factor 1 receptor [K05087; EC 2.7.10.1]
- Pdgfrb (100726506): platelet-derived growth factor receptor beta isoform X2 [K05089; EC 2.7.10.1]
- Flt4 (100715831): vascular endothelial growth factor receptor 3 isoform X1 [K05097; EC 2.7.10.1]
- Kdr (100726761): vascular endothelial growth factor receptor 2 [K05098; EC 2.7.10.1]
- Met (100718790): hepatocyte growth factor receptor [K05099; EC 2.7.10.1]
- Ryk (100727608): tyrosine-protein kinase RYK isoform X1 [K05128; EC 2.7.10.1]
- Gabra2 (100720796): gamma-aminobutyric acid receptor subunit alpha-2 isoform X2 [K05175]
- Gabra6 (100720891): gamma-aminobutyric acid receptor subunit alpha-6 isoform X1 [K05175]
- Gabra4 (100721252): gamma-aminobutyric acid receptor subunit alpha-4 [K05175]
- Gabra1 (100721626): gamma-aminobutyric acid receptor subunit alpha-1 [K05175]
- Gabra3 (100725783): gamma-aminobutyric acid receptor subunit alpha-3 isoform X2 [K05175]
- Gabra5 (100729411): gamma-aminobutyric acid receptor subunit alpha-5 [K05175]
- Gabrb1 (100719515): gamma-aminobutyric acid receptor subunit beta-1 [K05181]
- Gabrb2 (100720162): gamma-aminobutyric acid receptor subunit beta-2 isoform X1 [K05181]
- Gabrb3 (100731340): gamma-aminobutyric acid receptor subunit beta-3 [K05181]
- Gabrd (100735228): gamma-aminobutyric acid receptor subunit delta [K05184]
- Gabre (100729952): gamma-aminobutyric acid receptor subunit epsilon [K05185]
- Gabrg1 (100718407): gamma-aminobutyric acid receptor subunit gamma-1 [K05186]
- Gabrg2 (100723005): gamma-aminobutyric acid receptor subunit gamma-2 isoform X1 [K05186]
- Gabrg3 (100729690): gamma-aminobutyric acid receptor subunit gamma-3 [K05186]
- Gabrp (100721816): gamma-aminobutyric acid receptor subunit pi [K05189]
- Gabrr3 (100722225): gamma-aminobutyric acid receptor subunit rho-3 [K05190]
- Gabrr1 (100734705): gamma-aminobutyric acid receptor subunit rho-1 isoform X1 [K05190]
- Gabrr2 (100735541): gamma-aminobutyric acid receptor subunit rho-2 [K05190]
- Gabrq (100729123): gamma-aminobutyric acid receptor subunit theta [K05192]
- Atn1 (100733654): atrophin-1 (dentatorubral-pallidoluysian atrophy protein) [K05626]
- Rere (100721896): arginine-glutamic acid dipeptide repeats protein isoform X2 [K05628]
- Cdh1 (100726210): cadherin-1 [K05689]
- Ctnnd1 (100734878): catenin delta-1 isoform X4 [K05690]
- Ctnna1 (100720469): LOW QUALITY PROTEIN: catenin alpha-1 [K05691]
- Ctnna3 (100729463): catenin alpha-3 isoform X1 [K05691]
- Ctnna2 (100730912): catenin alpha [K05691]
- Actb (100135470): actin, cytoplasmic 1 [K05692]
- Actg1 (100731713): actin, cytoplasmic 2 [K05692]
- Actn1 (100721342): alpha-actinin-1 isoform X2 [K05699]
- Actn4 (100733111): alpha-actinin-4 isoform X1 [K05699]
- Vcl (100722183): vinculin isoform X4 [K05700]
- Tjp1 (100718142): tight junction protein ZO-1 isoform X1 [K05701]
- Afdn (100720687): afadin isoform X2 [K05702]
- Vav1 (100713221): LOW QUALITY PROTEIN: proto-oncogene vav [K05730]
- Vav3 (100714719): guanine nucleotide exchange factor VAV3 isoform X2 [K05730]
- Vav2 (100728155): guanine nucleotide exchange factor VAV2 isoform X1 [K05730]
- Arhgap35 (100718086): LOW QUALITY PROTEIN: rho GTPase-activating protein 35 [K05732]
- Enah (100720009): protein enabled homolog isoform X3 [K05746]
- Cyfip2 (100724311): cytoplasmic FMR1 interacting protein [K05749]
- Cyfip1 (100729847): cytoplasmic FMR1 interacting protein [K05749]
- Nckap1 (100715838): NCK-associated protein 1 [K05750]
- Nckap1l (100722923): NCK-associated protein 1 [K05750]
- Abi2 (100724399): abl interactor 2 [K05751]
- Brk1 (100717524): chromosome 3 open reading frame 10 [K05752]
- Wasf1 (100716147): wiskott-Aldrich syndrome protein family member 1 isoform X1 [K05753]
- Arpc5 (100731671): actin-related protein 2/3 complex subunit 5 [K05754]
- Arpc5l (100733699): actin-related protein 2/3 complex subunit 5-like protein [K05754]
- Arpc4 (100718918): actin-related protein 2/3 complex subunit 4 isoform X1 [K05755]
- Arpc3 (100727633): actin-related protein 2/3 complex subunit 3 [K05756]
- Arpc1b (100723268): actin-related protein 2/3 complex subunit 1B [K05757]
- Arpc1a (100723542): actin-related protein 2/3 complex subunit 1A [K05757]
- Arpc2 (100723870): actin-related protein 2/3 complex subunit 2 [K05758]
- Ptk2b (100734027): protein-tyrosine kinase 2-beta isoform X1 [K05871; EC 2.7.10.2]
- Pals1 (100715808): MAGUK p55 subfamily member 5 isoform X1 [K06091]
- Mpdz (100716925): multiple PDZ domain protein [K06095]
- Amotl1 (100720059): angiomotin like [K06104]
- Amotl2 (100727886): angiomotin like [K06104]
- Psenen (100724086): presenilin enhancer 2 [K06170]
- Ncstn (100731821): nicastrin [K06171]
- Aph1b (100718283): gamma-secretase subunit APH-1 [K06172]
- Aph1a (100728852): gamma-secretase subunit APH-1 [K06172]
- Ppp1ca (100721697): serine/threonine-protein phosphatase PP1-alpha catalytic subunit [K06269; EC 3.1.3.16]
- Ppp1cc (100728198): serine/threonine-protein phosphatase PP1-gamma catalytic subunit [K06269; EC 3.1.3.16]
- Ppp1cb (100730372): serine/threonine-protein phosphatase PP1-beta catalytic subunit [K06269; EC 3.1.3.16]
- Vasp (100722137): vasodilator-stimulated phosphoprotein isoform X1 [K06274]
- Cdh5 (100727685): cadherin-5 [K06533]
- Ywhae (100714396): 14-3-3 protein epsilon isoform X1 [K06630]
- Mob1a (100715406): MOB kinase activator 1 [K06685]
- Mob1b (100730622): MOB kinase activator 1 [K06685]
- Adam10 (100718999): disintegrin and metalloproteinase domain-containing protein 10 [K06704; EC 3.4.24.81]
- Cdh2 (100714783): cadherin 2, type 1, N-cadherin [K06736]
- Cdh3 (100725482): cadherin 3, type 1, P-cadherin [K06796]
- Cdh4 (100720758): cadherin 4, type 1, R-cadherin [K06797]
- Cdh7 (100734889): cadherin 7, type 2 [K06799]
- Cdh10 (100718737): cadherin 10, type 2, T2-cadherin [K06802]
- Cdh12 (100718176): cadherin 12, type 2, N-cadherin 2 [K06804]
- Cdh18 (100721693): cadherin 18, type 2 [K06805]
- Cdh19 (100713911): cadherin 19, type 2 [K06806]
- Cdh20 (100723010): cadherin 20, type 2 [K06807]
- Cdh13 (100731514): cadherin 13, H-cadherin [K06808]
- Cdh15 (100729850): cadherin 15, M-cadherin [K06809]
- Cdh16 (100714956): cadherin 16, KSP-cadherin [K06810]
- Cdh17 (100718080): cadherin-17 [K06811]
- Cdh22 (100729065): cadherin 22 [K06812]
- Cdh23 (100712756): cadherin-23 isoform X11 [K06813]
- Ikbkb (100724538): inhibitor of nuclear factor kappa-B kinase subunit beta isoform X1 [K07209; EC 2.7.11.10]
- Ikbkg (100722308): NF-kappa-B essential modulator isoform X1 [K07210]
- Gja1 (100379273): gap junction alpha-1 protein [K07372]
- Dsg1 (100716000): desmoglein 1 [K07596]
- Dsg2 (100736231): desmoglein 2 [K07597]
- Dsg3 (100712851): desmoglein 3 [K07598]
- Dsg4 (100713121): desmoglein 4 [K07599]
- Dsc1 (100713397): desmocollin 1 [K07600]
- Dsc2 (100716280): desmocollin 2 [K07601]
- Dsc3 (100713675): desmocollin 3 [K07602]
- Krt12 (100169689): keratin, type I cytoskeletal 12 [K07604]
- 100712633: type I keratin, acidic [K07604]
- Krt35 (100712730): keratin, type I cuticular Ha5 [K07604]
- Krt36 (100712907): keratin, type I cuticular Ha6 isoform X1 [K07604]
- Krt15 (100712996): type I keratin, acidic [K07604]
- Krt13 (100713183): keratin, type I cytoskeletal 13 isoform X1 [K07604]
- 100713272: type I keratin, acidic [K07604]
- Krt19 (100713456): type I keratin, acidic [K07604]
- 100713547: type I keratin, acidic [K07604]
- Krt9 (100713734): keratin, type I cytoskeletal 9 [K07604]
- 100714013: type I keratin, acidic [K07604]
- Krt25 (100728965): keratin, type I cytoskeletal 25 [K07604]
- 100729248: type I keratin, acidic [K07604]
- 100729525: type I keratin, acidic [K07604]
- Krt39 (100729798): keratin, type I cytoskeletal 39 [K07604]
- Krt23 (100730066): keratin, type I cytoskeletal 23 [K07604]
- 100731822: type I keratin, acidic [K07604]
- 100732091: type I keratin, acidic [K07604]
- 100732369: type I keratin, acidic [K07604]
- Krt40 (100732651): keratin, type I cytoskeletal 40 [K07604]
- 100735821: type I keratin, acidic [K07604]
- Krt18 (100735962): keratin, type I cytoskeletal 18 [K07604]
- 100736005: type I keratin, acidic [K07604]
- 100736104: type I keratin, acidic [K07604]
- Krt24 (101788006): keratin, type I cytoskeletal 24 [K07604]
- 111755957: type I keratin, acidic [K07604]
- 100713966: keratin, type II cytoskeletal 1b [K07605]
- Krt71 (100730665): keratin, type II cytoskeletal 71 [K07605]
- Vim (100170760): vimentin [K07606]
- Des (100733478): desmin [K07610]
- Kras (100716262): GTPase KRas isoform X3 [K07827]
- Nras (100135584): GTPase NRas [K07828]
- Rras (100725452): ras-related protein R-Ras [K07829]
- Rras2 (100730714): ras-related protein R-Ras2 [K07830]
- Mras (100731678): ras-related protein M-Ras isoform X1 [K07831]
- Rac2 (100731468): ras-related C3 botulinum toxin substrate 2 isoform X1 [K07860]
- Rac3 (100736181): ras-related C3 botulinum toxin substrate 3 isoform X1 [K07861]
- Lats1 (100716806): serine/threonine-protein kinase LATS1 isoform X2 [K08791; EC 2.7.11.1]
- Lats2 (100725954): serine/threonine-protein kinase LATS2 [K08791; EC 2.7.11.1]
- Csnk1a1 (100724050): casein kinase I isoform X3 [K08957; EC 2.7.11.1]
- Tead4 (100715284): transcriptional enhancer factor TEF-3 isoform X1 [K09448]
- Tead2 (100728501): transcriptional enhancer factor TEF-4 isoform X4 [K09448]
- Tead3 (100731215): transcriptional enhancer factor TEF-5 isoform X1 [K09448]
- Tead1 (100735625): transcriptional enhancer factor TEF-1 isoform X3 [K09448]
- Jup (100714103): junction plakoglobin [K10056]
- Myo1c (100714117): unconventional myosin-Ic isoform X2 [K10356]
- Myo1f (100714523): unconventional myosin-If isoform X1 [K10356]
- Myo1h (100717314): unconventional myosin-Ih [K10356]
- Myo1d (100718112): unconventional myosin-Id [K10356]
- Myo1b (100720388): unconventional myosin-Ib isoform X2 [K10356]
- Myo1g (100721776): unconventional myosin-Ig [K10356]
- Myo1e (100723788): unconventional myosin-Ie [K10356]
- Myo1a (100727427): unconventional myosin-Ia [K10356]
- Myo7a (100733782): unconventional myosin-VIIa [K10359]
- Fmn1 (100725406): formin 1 [K10367]
- Dsp (100721053): desmoplakin [K10381]
- Pkp1 (100733998): plakophilin 1 [K10387]
- Pkp2 (100728409): plakophilin 2 [K12642]
- Erbin (100728761): erbb2-interacting protein [K12796]
- Ppp1r1b (100726824): protein phosphatase 1 regulatory subunit 1B isoform X1 [K15494]
- Ywhab (100715125): 14-3-3 protein beta/alpha [K16197]
- Ywhaz (100727182): 14-3-3 protein zeta/delta [K16197]
- Ywhaq (100733198): 14-3-3 protein theta [K16197]
- Ywhag (100725300): 14-3-3 protein gamma [K16198]
- Ywhah (100728374): 14-3-3 protein eta [K16198]
- 100716949: LOW QUALITY PROTEIN: protocadherin beta-5 [K16494]
- 100717776: protocadherin beta-13-like [K16494]
- 100718061: LOW QUALITY PROTEIN: protocadherin beta-2-like [K16494]
- Pcdhb3 (100718800): protocadherin beta-3 [K16494]
- Pcdh7 (100722620): protocadherin-7 isoform X6 [K16498]
- Pcdh1 (100724509): protocadherin-1 isoform X1 [K16498]
- Pcdh11x (100726395): protocadherin-11 X-linked isoform X1 [K16498]
- Pcdh9 (100731780): protocadherin-9 [K16498]
- Pcdh20 (100732702): protocadherin-20 [K16498]
- Pcdh19 (100718404): protocadherin 12/17/18, delta 2 [K16499, K28837]
- Pcdh12 (100726051): protocadherin 12/17/18, delta 2 [K16499]
- Pcdh10 (100731408): protocadherin 12/17/18, delta 2 [K16499]
- Pcdh17 (100733548): protocadherin 12/17/18, delta 2 [K16499]
- Pcdh8 (100734106): protocadherin 12/17/18, delta 2 [K16499]
- Pcdh18 (100734749): protocadherin 12/17/18, delta 2 [K16499]
- Pcdh15 (100718043): protocadherin-15 isoform X1 [K16500]
- Fat1 (100714667): protocadherin Fat 1/3 [K16506]
- Fat3 (100724646): protocadherin Fat 1/3 [K16506]
- Fat2 (100725177): protocadherin Fat 1/3 [K16506]
- Dchs2 (100720091): protocadherin-16/23 [K16507]
- Dchs1 (100733667): protocadherin-16/23 [K16507]
- Fat4 (100722846): protocadherin Fat 4 [K16669]
- Limd1 (100714516): LIM domain-containing protein [K16682]
- Ajuba (100730939): LIM domain-containing protein [K16682]
- Nf2 (100715365): merlin [K16684]
- Wwc1 (100712753): protein KIBRA [K16685]
- Sav1 (100728249): scaffold protein salvador [K16686]
- Yap1 (100726570): transcriptional coactivator YAP1 [K16687]
- Wwtr1 (100717864): WW domain-containing transcription regulator protein 1 [K16820]
- Actr2 (100726741): actin-related protein 2 isoform X1 [K17260]
- Rock2 (100713798): rho-associated protein kinase 2 isoform X1 [K17388; EC 2.7.11.39]
- Actr3 (100713982): actin-related protein 3 isoform X1 [K18584]
- Actr3b (100716996): LOW QUALITY PROTEIN: actin-related protein 3B [K18584]
- Shoc2 (100720454): leucine-rich repeat protein SHOC2 [K19613]
- Ankrd6 (100712998): ankyrin repeat domain-containing protein 6 [K21435]
- Ush1c (100722968): harmonin isoform X2 [K21877]
- Ush1g (100714552): Usher syndrome type-1G protein isoform X2 [K21878]
- Tmc2 (100718243): transmembrane channel-like protein 2 [K21988]
- Tmc3 (100721730): transmembrane channel-like protein 3 isoform X2 [K21988]
- Tmc8 (100724540): transmembrane channel-like protein 8 isoform X1 [K21988]
- Tmc4 (100729335): transmembrane channel-like protein 4 isoform X1 [K21988]
- Tmc6 (100729981): transmembrane channel-like protein 6 isoform X1 [K21988]
- Tmc1 (100732025): transmembrane channel-like protein 1 [K21988]
- Tmc7 (100732433): transmembrane channel-like protein 7 [K21988]
- Tmc5 (100735225): transmembrane channel-like protein 5 [K21988]
- Lima1 (100719809): LIM domain and actin-binding protein 1 [K23026]
- Evl (100730315): ena/VASP-like protein isoform X2 [K23487]
- Ctnnd2 (100717814): catenin delta-2 isoform X1 [K23491]
- Cib2 (100719842): calcium and integrin-binding family member 2 isoform X2 [K23837]
- Lhfpl2 (100718648): LHFPL tetraspan subfamily member 2 protein [K23893]
- Lhfpl4 (100720214): LHFPL tetraspan subfamily member 4 protein [K23893]
- Lhfpl1 (100723083): LHFPL tetraspan subfamily member 1 protein [K23893]
- Lhfpl6 (100729490): LHFPL tetraspan subfamily member 6 protein [K23893]
- Lhfpl5 (100730378): LHFPL tetraspan subfamily member 5 protein isoform X2 [K23893]
- Lhfpl3 (111756866): LHFPL tetraspan subfamily member 3 protein [K23893]
- Tmie (100717497): transmembrane inner ear expressed protein [K23907]
- Pkp3 (100719172): plakophilin 3 [K28841]

This pathway is Cadherin signaling - Cavia porcellus (domestic guinea pig).
KEGG pathway cpoc04519
